# Cell cycle organisation > organelle division > plastid division > FtsZ prokaryotic-tubulin filaments > component FtsZ1

Organism: Arabidopsis thaliana
Source: MapMan bin assignment (PLAZA 5.0)

Genes assigned to this bin (1):
- FTSZ1-1 (homolog of bacterial cytokinesis Z-ring protein FTSZ 1-1)

Identifier: 13.6.1.1.1
Parent bin: Cell cycle organisation > organelle division > plastid division > FtsZ prokaryotic-tubulin filaments
